Phytyl-PP biosynthesis

Organism: Ananas comosus
Source: Plant Reactome R-ACO-1119602; GO: phytyl diphosphate biosynthetic process (GO:0033521)

Inferred computationally, by protein orthology, from the curated rice pathway; names of forms and residue numbers follow that pathway's proteins.

Parent pathway: Secondary metabolism

Steps in order:

1. geranylgeranyl diphosphate+NADPH->dihydrogeranylgeranyl-PP+NADP+
Equation: geranylgeranyl diphosphate + NADPH => dihydrogeranylgeranyl-PP + NADP+
Location: plastid stroma
Enzyme or catalyst: Aco002886.1.path1, oxidoreductase activity, acting on the CH-CH group of donors, NAD or NADP as acceptor (EC 1.3.1)
Where:
  geranylgeranyl diphosphate = 2-trans,6-trans,10-trans-geranylgeranyl diphosphate
Leads to: step 2

2. dihydrogeranylgeranyl-PP+NADPH->tetrahydrogeranylgeranyl-PP+NADP+
Equation: NADPH + dihydrogeranylgeranyl-PP => tetrahydrogeranylgeranyl-PP + NADP+
Location: plastid stroma
Enzyme or catalyst: Aco002886.1.path1, oxidoreductase activity, acting on the CH-CH group of donors, NAD or NADP as acceptor (EC 1.3.1)
Leads to: step 3

3. tetrahydrogeranylgeranyl-PP+NADPH->phytyl-PP+NADP+
Equation: tetrahydrogeranylgeranyl-PP + NADPH => phytyl-PP + NADP+
Location: plastid stroma
Enzyme or catalyst: Aco002886.1.path1, oxidoreductase activity, acting on the CH-CH group of donors, NAD or NADP as acceptor (EC 1.3.1)
Where:
  phytyl-PP = (E)-3,7,11,15-tetramethylhexadec-2-en-1-yl diphosphate

Participating genes (1): Aco002886.1.path1